Organism: Canis lupus familiaris
Source: Rat Genome Database Pathway Ontology annotations
Evidence codes: ISO sequence orthology

Genes annotated directly: ISO from SMPDB (29):
- ADRA1A (adrenoceptor alpha 1A)
- DRD1 (dopamine receptor D1)
- POMC (proopiomelanocortin)
- GRIN3A (glutamate ionotropic receptor NMDA type subunit 3A)
- ATP1A1 (ATPase Na+/K+ transporting subunit alpha 1)
- KCNIP2 (potassium voltage-gated channel interacting protein 2)
- FXYD2 (FXYD domain containing ion transport regulator 2)
- SLC6A3 (solute carrier family 6 member 3)
- CHRNB2 (cholinergic receptor nicotinic beta 2 subunit)
- CACNA2D2 (calcium voltage-gated channel auxiliary subunit alpha2delta 2)
- GRIN2A (glutamate ionotropic receptor NMDA type subunit 2A)
- SLC6A2 (solute carrier family 6 member 2)
- HTR1A (5-hydroxytryptamine receptor 1A)
- CACNA1A (calcium voltage-gated channel subunit alpha1 A)
- ATP1A3 (ATPase Na+/K+ transporting subunit alpha 3)
- ATP1B4 (ATPase Na+/K+ transporting family member beta 4)
- ATP1B3 (ATPase Na+/K+ transporting subunit beta 3)
- SCN10A (sodium voltage-gated channel alpha subunit 10)
- ATP1A4 (ATPase Na+/K+ transporting subunit alpha 4)
- SCN1B (sodium voltage-gated channel beta subunit 1)
- PCSK2 (proprotein convertase subtilisin/kexin type 2)
- CHRNA4 (cholinergic receptor nicotinic alpha 4 subunit)
- SLC6A4 (solute carrier family 6 member 4)
- ATP1B2 (ATPase Na+/K+ transporting subunit beta 2)
- ATP1B1 (ATPase Na+/K+ transporting subunit beta 1)
- KCND2 (potassium voltage-gated channel subfamily D member 2)
- GRIN1 (glutamate ionotropic receptor NMDA type subunit 1)
- CACNB1 (calcium voltage-gated channel auxiliary subunit beta 1)
- OPRM1 (opioid receptor mu 1)

Pathway: levacetylmethadol pharmacodynamics pathway
The pathway of levacetylmethadol-target interaction and of the biochemical or physiological responses to drug. The drug acts as a mu-receptor agonist. Genetic variations can cause differences in the response of the organism to the drug.
Identifier: PW:0002553
Parent terms: is a levacetylmethadol drug pathway
